Fatty acid beta-oxidation in Geomonas limicola

Class: Lipid metabolism. Proteins placed by automatic annotation (unreviewed entries).

Member: 3-hydroxyacyl-CoA dehydrogenase (EC 1.1.1.35). Genes: GMLC_34810 (A0A6V8NB94)
  a (3S)-3-hydroxyacyl-CoA + NAD(+) = a 3-oxoacyl-CoA + NADH + H(+) [RHEA:22432]
